Organism: Marinobacter manganoxydans MnI7-9. Proteins placed by automatic annotation (unreviewed entries).

Sub-pathway: GDP-alpha-D-mannose from alpha-D-mannose 1-phosphate (GTP route)
Step 1 of 1: mannose-1-phosphate guanylyltransferase (EC 2.7.7.13); mannose-6-phosphate isomerase (EC 5.3.1.8). Genes: KYE_04611 (G6YQ07)
  alpha-D-mannose 1-phosphate + GTP + H(+) = GDP-alpha-D-mannose + diphosphate [RHEA:15229]
  D-mannose 6-phosphate = D-fructose 6-phosphate [RHEA:12356]

Pathway: GDP-alpha-D-mannose biosynthesis (nucleotide-sugar biosynthesis) in Marinobacter manganoxydans MnI7-9.
